avenacin biosynthesis, initial reactions

Organism: Amaranthus hypochondriacus
Source: AhypochondriacusCyc enzyme list, placed on PMN pathways by enzyme name (computationally predicted pathway/genome database)

Reactions in order:
1. (3S)-2,3-epoxy-2,3-dihydrosqualene => β-amyrin (EC 5.4.99.39; RXN-7570)
   enzyme: beta-amyrin synthase, encoded by AH013506, AH013510, AH013513, AH013505, AH013508, AH013509
2. (3S)-2,3-epoxy-2,3-dihydrosqualene => cycloartenol (EC 5.4.99.8; CYCLOARTENOL-SYNTHASE-RXN)
   enzyme: cycloartenol synthase, encoded by AH018826, AH018521, AH003244

Genes (9): AH013506, AH013510, AH013513, AH013505, AH013508, AH013509, AH018826, AH018521, AH003244

Identifier: PWY-6115
Pathway class: Triterpenoid Biosynthesis
Linked pathways: cycloartenol -> phytosterol biosynthesis (plants); (3S)-2,3-epoxy-2,3-dihydrosqualene -> epoxysqualene biosynthesis
Evidence in the reference record: computational

Summary (from the reference record of this pathway):
avenacin is a antifungal saponins in which the aglycones are β-amyrin-derived pentacyclic triterpenoids esterified with either N-methylanthranilic acid or benzoic acid, and the sugar unit is a branched trisaccharide. They are found exclusively in Avena oat roots and have been implicated in the resistance of Avena seedlings to the fungal soil pathogen Gaeumannomyces graminis var. tritici, the causal agent of `take-all' disease of wheat and barley. The pentacyclic triterpenoid part of the avenacins, in common with the tetracyclic triterpenoid ring system of the phytosterols and their conjugates, is formed from mevalonic acid by way of isopentenyl diphosphate, farnesyl diphosphate and 2,3-oxidosqualene. The avenacin and phytosterol pathways then diverge with the cyclization of (3S)-2,3-epoxy-2,3-dihydrosqualene to form the β-amyrin needed for avenacin biosynthesis and the cycloartenol needed for phytosterol biosynthesis. The formation of avenacin from β-amyrin requires: (i) extensive oxyfunctionalization of the pentacyclic triterpenoid nucleus of b- amyrin, (ii) esterification of the partly or fully functionalized β-amyrin nucleus with either N-methylanthranilic acid, avenacin A-1 and B-1 or benzoic acid avenacin A-2 and B-2 [PMID 10872206].
